Organism: Arabidopsis thaliana

Receptors in cell-cell communication lists:
- AT1G55260: listed by PlantPhoneDB; from STRING

Ligand: AT5G45950